Exopolysaccharide biosynthesis - Moraxella ovis
KEGG pathway moi00543
Organism: Moraxella ovis (Prokaryotes > Bacteria > other Gammaproteobacteria > Moraxella)
The steps and any description are KEGG's general ones. This genome's genes are matched to them by orthology.
Class: Metabolism > Glycan biosynthesis and metabolism

Genes:
  MOVS_04200: serine acetyltransferase [K00640; EC 2.3.1.30]
